EMBL GEMs Sphingopyxis flava R11H: Transport, Inner Membrane
Organism: Sphingopyxis flava R11H
106 reactions and 32 genes.
The model file names no subsystems; reactions are grouped by the subsystem or pathway that their identifiers have in BiGG, VMH, KEGG or MetaCyc, so a group may be only a fragment of its pathway.

reaction | equation | compartment | EC | gene rule | PMID
2AGPE120tipp: 2-Acyl-sn-glycero-3-phosphoethanolamine (n-C12:0) transporter via facilitated diffusion (periplasm) | 2-Acyl-sn-glycero-3-phosphoethanolamine (n-C12:0) [periplasm] → 2-Acyl-sn-glycero-3-phosphoethanolamine (n-C12:0) [cytosol] | several | - | - | -
2AGPE140tipp: 2-Acyl-sn-glycero-3-phosphoethanolamine (n-C14:0) transporter via facilitated diffusion (periplasm) | 2-Acyl-sn-glycero-3-phosphoethanolamine (n-C14:0) [periplasm] → 2-Acyl-sn-glycero-3-phosphoethanolamine (n-C14:0) [cytosol] | several | - | - | -
2AGPE141tipp: 2-Acyl-sn-glycero-3-phosphoethanolamine (n-C14:1) transporter via facilitated diffusion (periplasm) | 2-Acyl-sn-glycero-3-phosphoethanolamine (n-C14:1) [periplasm] → 2-Acyl-sn-glycero-3-phosphoethanolamine (n-C14:1) [cytosol] | several | - | - | -
2AGPE160tipp: 2-Acyl-sn-glycero-3-phosphoethanolamine (n-C16:0) transporter via facilitated diffusion (periplasm) | 2-Acyl-sn-glycero-3-phosphoethanolamine (n-C16:0) [periplasm] → 2-Acyl-sn-glycero-3-phosphoethanolamine (n-C16:0) [cytosol] | several | - | - | -
2AGPE161tipp: 2-Acyl-sn-glycero-3-phosphoethanolamine (n-C16:1) transporter via facilitated diffusion (periplasm) | 2-Acyl-sn-glycero-3-phosphoethanolamine (n-C16:1) [periplasm] → 2-Acyl-sn-glycero-3-phosphoethanolamine (n-C16:1) [cytosol] | several | - | - | -
2AGPE180tipp: 2-Acyl-sn-glycero-3-phosphoethanolamine (n-C18:0) transporter via facilitated diffusion (periplasm) | 2-Acyl-sn-glycero-3-phosphoethanolamine (n-C18:0) [periplasm] → 2-Acyl-sn-glycero-3-phosphoethanolamine (n-C18:0) [cytosol] | several | - | - | -
2AGPE181tipp: 2-Acyl-sn-glycero-3-phosphoethanolamine (n-C18:1) transporter via facilitated diffusion (periplasm) | 2-Acyl-sn-glycero-3-phosphoethanolamine (n-C18:1) [periplasm] → 2-Acyl-sn-glycero-3-phosphoethanolamine (n-C18:1) [cytosol] | several | - | - | -
3_4DHBZ1t_pp: 3,4DHBZ1t LPAREN pp RPAREN | H+ [periplasm] + 3,4-Dihydroxybenzoate [periplasm] ⇌ H+ [cytosol] + 3,4-Dihydroxybenzoate [cytosol] | several | - | WP_079639294.1 | -
3OXOADPt_pp: 3OXOADPt LPAREN pp RPAREN | H+ [periplasm] + 3-Oxoadipate [periplasm] ⇌ H+ [cytosol] + 3-Oxoadipate [cytosol] | several | - | WP_079637000.1 | -
4HBALDt2pp: 4-hydroxybenzoaldehyde transport in via proton symport  (periplasm) | H+ [periplasm] + 4-Hydroxybenzaldehyde [periplasm] → H+ [cytosol] + 4-Hydroxybenzaldehyde [cytosol] | several | - | - | -
4HOXPACt2pp: 4 hydroxyphenylacetate transport in via proton symport periplasm | H+ [periplasm] + 4-Hydroxyphenylacetate [periplasm] → H+ [cytosol] + 4-Hydroxyphenylacetate [cytosol] | several | - | WP_079637975.1 or WP_079639856.1 | -
ACt2rpp: Acetate reversible transport via proton symport (periplasm) | Acetate [periplasm] + H+ [periplasm] ⇌ Acetate [cytosol] + H+ [cytosol] | several | - | WP_079637528.1 | -
ACt4pp: Na+/Acetate symport (periplasm) | Acetate [periplasm] + Sodium [periplasm] ⇌ Acetate [cytosol] + Sodium [cytosol] | several | - | WP_020818763.1 | -
AKGt2rpp: 2-oxoglutarate reversible transport via symport (periplasm) | 2-Oxoglutarate [periplasm] + H+ [periplasm] ⇌ 2-Oxoglutarate [cytosol] + H+ [cytosol] | several | - | WP_079637000.1 or WP_079637219.1 or WP_079639563.1 | -
ALAALAabcpp: D-alanyl-D-alanine (DalaDala) transport via ABC system (periplasm) | ATP [cytosol] + H2O [cytosol] + D-Alanyl-D-alanine [periplasm] → ADP [cytosol] + D-Alanyl-D-alanine [cytosol] + H+ [cytosol] + Phosphate [cytosol] | several | - | - | -
ARGAGMt7pp: Arginine/agmatine antiport (periplasm) | Agmatine [cytosol] + L-Arginine [periplasm] ⇌ L-Arginine [cytosol] + Agmatine [periplasm] | several | - | WP_079638792.1 | -
ASO3t4pp: Arsenite transporter via sodium antiport (periplasm) | Arsenite [cytosol] + Sodium [periplasm] → Sodium [cytosol] + Arsenite [periplasm] | several | - | WP_025160954.1 | -
ASPt2_2pp: Aspartate transport via proton symport (2 H) (periplasm) | L-Aspartate [periplasm] + 2 H+ [periplasm] → L-Aspartate [cytosol] + 2 H+ [cytosol] | several | - | WP_079637528.1 | -
ASPt2pp: L-aspartate transport in via proton symport (periplasm) | L-Aspartate [periplasm] + H+ [periplasm] → L-Aspartate [cytosol] + H+ [cytosol] | several | - | WP_079637174.1 | -
BTOHt2rpp: Butanol transport via proton symport (periplasm) | H+ [periplasm] + Butanol [periplasm] ⇌ H+ [cytosol] + Butanol [cytosol] | several | - | - | -
BZALCt2pp: Benzyl alcohol transport in via proton symport (periplasm) | H+ [periplasm] + Benzyl alcohol [periplasm] → H+ [cytosol] + Benzyl alcohol [cytosol] | several | - | - | -
BZt1pp: Benzoate transport in via proton symport (periplasm) | H+ [periplasm] + Benzoate [periplasm] → H+ [cytosol] + Benzoate [cytosol] | several | - | WP_079637528.1 | -
CATECHOLtpp: Catechol transport via diffusion   periplasm | Catechol [periplasm] ⇌ Catechol [cytosol] | several | - | - | -
CGLYabcpp: L-Cysteinylglycine (Cys-Gly) transport via ABC system (periplasm) | ATP [cytosol] + H2O [cytosol] + Cys-Gly [periplasm] → ADP [cytosol] + Cys-Gly [cytosol] + H+ [cytosol] + Phosphate [cytosol] | several | - | - | -
CHLt2pp: Choline transport via proton symport (periplasm) | Choline [periplasm] + H+ [periplasm] → Choline [cytosol] + H+ [cytosol] | several | - | WP_079638011.1 | -
CO2tpp: CO2 transporter via diffusion (periplasm) | CO2 [periplasm] ⇌ CO2 [cytosol] | several | - | none (spontaneous) | -
CRNabcpp: L-carnitine transport via ABC system (periplasm) | ATP [cytosol] + H2O [cytosol] + L-Carnitine [periplasm] → ADP [cytosol] + L-Carnitine [cytosol] + H+ [cytosol] + Phosphate [cytosol] | several | - | - | -
CRNt2rpp: L-carnitine outward transport (H+ antiport) | L-Carnitine [periplasm] + H+ [periplasm] ⇌ L-Carnitine [cytosol] + H+ [cytosol] | several | - | WP_079639175.1 | -
CRNDt2rpp: D-carnitine outward transport (H+ antiport) | D-Carnitine [periplasm] + H+ [periplasm] ⇌ D-Carnitine [cytosol] + H+ [cytosol] | several | - | WP_079639175.1 | -
CTBTabcpp: Crotonobetaine transport via ABC system (periplasm) | ATP [cytosol] + H2O [cytosol] + Crotonobetaine [periplasm] → ADP [cytosol] + Crotonobetaine [cytosol] + H+ [cytosol] + Phosphate [cytosol] | several | - | - | -
CTBTt2rpp: Cronobetaine outward transport (H+ antiport) | Crotonobetaine [periplasm] + H+ [periplasm] ⇌ Crotonobetaine [cytosol] + H+ [cytosol] | several | - | WP_079639175.1 | -
DALAt2pp: D-alanine transport in via proton symport (periplasm) | D-Alanine [periplasm] + H+ [periplasm] → D-Alanine [cytosol] + H+ [cytosol] | several | - | - | -
DARBt3ipp: D-arabinose transport via proton antiport (periplasm) | H+ [periplasm] + D Arabinose [cytosol] → H+ [cytosol] + D Arabinose [periplasm] | several | - | WP_079637816.1 | -
ETOHtrpp: Ethanol reversible transport via diffusion (periplasm) | Ethanol [periplasm] ⇌ Ethanol [cytosol] | several | - | none (spontaneous) | -
FACOAL40It2pp: Fatty-acid--CoA ligase (isobutanoate transport via vectoral Co-A coupling) | ATP [cytosol] + CoA [cytosol] + H+ [periplasm] + Isobutyrate [periplasm] → AMP [cytosol] + H+ [cytosol] + Diphosphate [cytosol] + Isobutyryl-CoA [cytosol] | several | - | WP_079638633.1 | -
FACOAL40t2pp: Fatty-acid--CoA ligase (butanoate transport via vectoral Co-A coupling) | ATP [cytosol] + CoA [cytosol] + Butyrate (n-C4:0) [periplasm] + H+ [periplasm] → AMP [cytosol] + Butanoyl-CoA [cytosol] + H+ [cytosol] + Diphosphate [cytosol] | several | - | WP_079638633.1 | -
FACOAL50It2pp: Fatty-acid--CoA ligase (isovalerate transport via vectoral Co-A coupling) | ATP [cytosol] + CoA [cytosol] + H+ [periplasm] + 3-Methylbutanoic acid [periplasm] → AMP [cytosol] + H+ [cytosol] + Diphosphate [cytosol] + Isovaleryl-CoA [cytosol] | several | - | WP_079638633.1 | -
FEENTER2tpp: Enterochelin transport2 via ABC system periplasm | ATP [cytosol] + Enterochelin [cytosol] + H2O [cytosol] → ADP [cytosol] + H+ [cytosol] + Phosphate [cytosol] + Enterochelin [periplasm] | several | - | WP_079637117.1 | -
FEENTERtpp: Enterochelin transport (secretion) | Enterochelin [cytosol] + H+ [periplasm] → H+ [cytosol] + Enterochelin [periplasm] | several | - | WP_079637339.1 | -
FUMt2_2pp: Fumarate transport via proton symport (2 H) (periplasm) | Fumarate [periplasm] + 2 H+ [periplasm] → Fumarate [cytosol] + 2 H+ [cytosol] | several | - | WP_079637528.1 | -
G3PGabcpp: Sn-glycerol-3-phosphoglycerol transport via ABC system (periplasm) | ATP [cytosol] + H2O [cytosol] + Glycerophosphoglycerol [periplasm] → ADP [cytosol] + Glycerophosphoglycerol [cytosol] + H+ [cytosol] + Phosphate [cytosol] | several | - | - | -
GALURt2rpp: D-galacturonate transport via proton symport, reversible (periplasm) | D-Galacturonate [periplasm] + H+ [periplasm] ⇌ D-Galacturonate [cytosol] + H+ [cytosol] | several | - | WP_079637454.1 or WP_079637592.1 | -
GLCURt2rpp: D-glucuronate transport via proton symport, reversible (periplasm) | D-Glucuronate [periplasm] + H+ [periplasm] ⇌ D-Glucuronate [cytosol] + H+ [cytosol] | several | - | WP_079637454.1 or WP_079637592.1 | -
GLUt2rpp: L-glutamate transport via proton symport, reversible (periplasm) | L-Glutamate [periplasm] + H+ [periplasm] ⇌ L-Glutamate [cytosol] + H+ [cytosol] | several | - | WP_079637174.1 | -
GLYBt2pp: Glycine betaine transport via proton symport (periplasm) | Glycine betaine [periplasm] + H+ [periplasm] → Glycine betaine [cytosol] + H+ [cytosol] | several | - | WP_079639175.1 | -
GLYC3Pt6pp: Glycerol-3-phosphate : phosphate antiporter (periplasm) | Phosphate [cytosol] + Glycerol 3-phosphate [periplasm] → Glycerol 3-phosphate [cytosol] + Phosphate [periplasm] | several | - | - | -
GLYCLTt2rpp: Glycolate transport via proton symport, reversible (periplasm) | Glycolate [periplasm] + H+ [periplasm] ⇌ Glycolate [cytosol] + H+ [cytosol] | several | - | - | -
GLYCLTt4pp: Glycolate transport via sodium symport (periplasm) | Glycolate [periplasm] + Sodium [periplasm] → Glycolate [cytosol] + Sodium [cytosol] | several | - | WP_020818763.1 | -
GLYCtpp: Glycerol transport via channel (periplasm) | Glycerol [cytosol] ⇌ Glycerol [periplasm] | several | - | none (spontaneous) | -
GTHRDabc2pp: Glutathione export via ABC system (cytoplasm to periplasm) | ATP [cytosol] + Reduced glutathione [cytosol] + H2O [cytosol] → ADP [cytosol] + H+ [cytosol] + Phosphate [cytosol] + Reduced glutathione [periplasm] | several | - | - | -
H2Otpp: H2O transport via diffusion (periplasm) | H2O [periplasm] ⇌ H2O [cytosol] | several | - | WP_079636977.1 (can also be spontaneous) | -
H2St1pp: H2s transport (periplasm) | Hydrogen sulfide [cytosol] → Hydrogen sulfide [periplasm] | several | - | none (spontaneous) | -
HEXt2rpp: Hexanoate transport via proton symport, reversible (periplasm) | H+ [periplasm] + Hexanoate (n-C6:0) [periplasm] ⇌ H+ [cytosol] + Hexanoate (n-C6:0) [cytosol] | several | - | - | -
MALDt2_2pp: D-Malate transport via proton symport (2 H) (periplasm) | 2 H+ [periplasm] + D-Malate [periplasm] → 2 H+ [cytosol] + D-Malate [cytosol] | several | - | WP_079637528.1 | -
MALt2_2pp: Malate transport via proton symport (2 H) (periplasm) | 2 H+ [periplasm] + L-Malate [periplasm] → 2 H+ [cytosol] + L-Malate [cytosol] | several | - | WP_079637528.1 | -
MEOHtrpp: Methanol reversible transport via diffusion (periplasm) | Methanol [periplasm] ⇌ Methanol [cytosol] | several | - | none (spontaneous) | -
OAAt2_2pp: Oxaloacetate transport via proton symport 2 H  periplasm | 2 H+ [periplasm] + Oxaloacetate [periplasm] → 2 H+ [cytosol] + Oxaloacetate [cytosol] | several | - | WP_079637528.1 or WP_079638839.1 | -
OROTt2_2pp: Orotate transport via proton symport (2 H) (periplasm) | 2 H+ [periplasm] + Orotate [periplasm] → 2 H+ [cytosol] + Orotate [cytosol] | several | - | WP_079637528.1 | -
PA120abcpp: Phosphatidate transport via ABC system (n-C12:0, periplasm) | ATP [cytosol] + H2O [cytosol] + 1,2-didodecanoyl-sn-glycerol 3-phosphate [cytosol] → ADP [cytosol] + H+ [cytosol] + Phosphate [cytosol] + 1,2-didodecanoyl-sn-glycerol 3-phosphate [periplasm] | several | - | WP_079636960.1 or WP_079638255.1 | -
PA140abcpp: Phosphatidate transport via ABC system (n-C14:0, periplasm) | ATP [cytosol] + H2O [cytosol] + 1,2-ditetradecanoyl-sn-glycerol 3-phosphate [cytosol] → ADP [cytosol] + H+ [cytosol] + Phosphate [cytosol] + 1,2-ditetradecanoyl-sn-glycerol 3-phosphate [periplasm] | several | - | WP_079636960.1 or WP_079638255.1 | -
PA141abcpp: Phosphatidate transport via ABC system (n-C14:1, periplasm) | ATP [cytosol] + H2O [cytosol] + 1,2-ditetradec-7-enoyl-sn-glycerol 3-phosphate [cytosol] → ADP [cytosol] + H+ [cytosol] + Phosphate [cytosol] + 1,2-ditetradec-7-enoyl-sn-glycerol 3-phosphate [periplasm] | several | - | WP_079636960.1 or WP_079638255.1 | -
PA160abcpp: Phosphatidate transport via ABC system (n-C16:0, periplasm) | ATP [cytosol] + H2O [cytosol] + 1,2-dihexadecanoyl-sn-glycerol 3-phosphate [cytosol] → ADP [cytosol] + H+ [cytosol] + Phosphate [cytosol] + 1,2-dihexadecanoyl-sn-glycerol 3-phosphate [periplasm] | several | - | WP_079636960.1 or WP_079638255.1 | -
PA161abcpp: Phosphatidate transport via ABC system (n-C16:1, periplasm) | ATP [cytosol] + H2O [cytosol] + 1,2-dihexadec-9-enoyl-sn-glycerol 3-phosphate [cytosol] → ADP [cytosol] + H+ [cytosol] + Phosphate [cytosol] + 1,2-dihexadec-9-enoyl-sn-glycerol 3-phosphate [periplasm] | several | - | WP_079636960.1 or WP_079638255.1 | -
PA180abcpp: Phosphatidate transport via ABC system (n-C18:0, periplasm) | ATP [cytosol] + H2O [cytosol] + 1,2-dioctadecanoyl-sn-glycerol 3-phosphate [cytosol] → ADP [cytosol] + H+ [cytosol] + Phosphate [cytosol] + 1,2-dioctadecanoyl-sn-glycerol 3-phosphate [periplasm] | several | - | WP_079636960.1 or WP_079638255.1 | -
PA181abcpp: Phosphatidate transport via ABC system (n-C18:1, periplasm) | ATP [cytosol] + H2O [cytosol] + 1,2-dioctadec-11-enoyl-sn-glycerol 3-phosphate [cytosol] → ADP [cytosol] + H+ [cytosol] + Phosphate [cytosol] + 1,2-dioctadec-11-enoyl-sn-glycerol 3-phosphate [periplasm] | several | - | WP_079636960.1 or WP_079638255.1 | -
PE120abcpp: Phosphatidylethanolamine transport via ABC system (n-C12:0, periplasm) | ATP [cytosol] + H2O [cytosol] + Phosphatidylethanolamine (didodecanoyl, n-C12:0) [cytosol] → ADP [cytosol] + H+ [cytosol] + Phosphate [cytosol] + Phosphatidylethanolamine (didodecanoyl, n-C12:0) [periplasm] | several | - | WP_079636960.1 or WP_079638255.1 | -
PE140abcpp: Phosphatidylethanolamine transport via ABC system (n-C14:0, periplasm) | ATP [cytosol] + H2O [cytosol] + Phosphatidylethanolamine (ditetradecanoyl, n-C14:0) [cytosol] → ADP [cytosol] + H+ [cytosol] + Phosphate [cytosol] + Phosphatidylethanolamine (ditetradecanoyl, n-C14:0) [periplasm] | several | - | WP_079636960.1 or WP_079638255.1 | -
PE141abcpp: Phosphatidylethanolamine transport via ABC system (n-C14:1, periplasm) | ATP [cytosol] + H2O [cytosol] + Phosphatidylethanolamine (ditetradec-7-enoyl, n-C14:1) [cytosol] → ADP [cytosol] + H+ [cytosol] + Phosphate [cytosol] + Phosphatidylethanolamine (ditetradec-7-enoyl, n-C14:1) [periplasm] | several | - | WP_079636960.1 or WP_079638255.1 | -
PE160abcpp: Phosphatidylethanolamine transport via ABC system (n-C16:0, periplasm) | ATP [cytosol] + H2O [cytosol] + Phosphatidylethanolamine (dihexadecanoyl, n-C16:0) [cytosol] → ADP [cytosol] + H+ [cytosol] + Phosphate [cytosol] + Phosphatidylethanolamine (dihexadecanoyl, n-C16:0) [periplasm] | several | - | WP_079636960.1 or WP_079638255.1 | -
PE161abcpp: Phosphatidylethanolamine transport via ABC system (n-C16:1, periplasm) | ATP [cytosol] + H2O [cytosol] + Phosphatidylethanolamine (dihexadec-9enoyl, n-C16:1) [cytosol] → ADP [cytosol] + H+ [cytosol] + Phosphate [cytosol] + Phosphatidylethanolamine (dihexadec-9enoyl, n-C16:1) [periplasm] | several | - | WP_079636960.1 or WP_079638255.1 | -
PE180abcpp: Phosphatidylethanolamine transport via ABC system (n-C18:0, periplasm) | ATP [cytosol] + H2O [cytosol] + Phosphatidylethanolamine (dioctadecanoyl, n-C18:0) [cytosol] → ADP [cytosol] + H+ [cytosol] + Phosphate [cytosol] + Phosphatidylethanolamine (dioctadecanoyl, n-C18:0) [periplasm] | several | - | WP_079636960.1 or WP_079638255.1 | -
PE181abcpp: Phosphatidylethanolamine transport via ABC system (n-C18:1, periplasm) | ATP [cytosol] + H2O [cytosol] + Phosphatidylethanolamine (dioctadec-11-enoyl, n-C18:1) [cytosol] → ADP [cytosol] + H+ [cytosol] + Phosphate [cytosol] + Phosphatidylethanolamine (dioctadec-11-enoyl, n-C18:1) [periplasm] | several | - | WP_079636960.1 or WP_079638255.1 | -
PG120abcpp: Phosphatidylglycerol transport via ABC system (n-C12:0, periplasm) | ATP [cytosol] + H2O [cytosol] + Phosphatidylglycerol (didodecanoyl, n-C12:0) [cytosol] → ADP [cytosol] + H+ [cytosol] + Phosphate [cytosol] + Phosphatidylglycerol (didodecanoyl, n-C12:0) [periplasm] | several | - | WP_079636960.1 or WP_079638255.1 | -
PG140abcpp: Phosphatidylglycerol transport via ABC system (n-C14:0, periplasm) | ATP [cytosol] + H2O [cytosol] + Phosphatidylglycerol (ditetradecanoyl, n-C14:0) [cytosol] → ADP [cytosol] + H+ [cytosol] + Phosphate [cytosol] + Phosphatidylglycerol (ditetradecanoyl, n-C14:0) [periplasm] | several | - | WP_079636960.1 or WP_079638255.1 | -
PG141abcpp: Phosphatidylglycerol transport via ABC system (n-C14:1, periplasm) | ATP [cytosol] + H2O [cytosol] + Phosphatidylglycerol (ditetradec-7-enoyl, n-C14:1) [cytosol] → ADP [cytosol] + H+ [cytosol] + Phosphate [cytosol] + Phosphatidylglycerol (ditetradec-7-enoyl, n-C14:1) [periplasm] | several | - | WP_079636960.1 or WP_079638255.1 | -
PG160abcpp: Phosphatidylglycerol transport via ABC system (n-C16:0, periplasm) | ATP [cytosol] + H2O [cytosol] + Phosphatidylglycerol (dihexadecanoyl, n-C16:0) [cytosol] → ADP [cytosol] + H+ [cytosol] + Phosphate [cytosol] + Phosphatidylglycerol (dihexadecanoyl, n-C16:0) [periplasm] | several | - | WP_079636960.1 or WP_079638255.1 | -
PG161abcpp: Phosphatidylglycerol transport via ABC system (n-C16:1, periplasm) | ATP [cytosol] + H2O [cytosol] + Phosphatidylglycerol (dihexadec-9-enoyl, n-C16:1) [cytosol] → ADP [cytosol] + H+ [cytosol] + Phosphate [cytosol] + Phosphatidylglycerol (dihexadec-9-enoyl, n-C16:1) [periplasm] | several | - | WP_079636960.1 or WP_079638255.1 | -
PG180abcpp: Phosphatidylglycerol transport via ABC system (n-C18:0, periplasm) | ATP [cytosol] + H2O [cytosol] + Phosphatidylglycerol (dioctadecanoyl, n-C18:0) [cytosol] → ADP [cytosol] + H+ [cytosol] + Phosphate [cytosol] + Phosphatidylglycerol (dioctadecanoyl, n-C18:0) [periplasm] | several | - | WP_079636960.1 or WP_079638255.1 | -
PG181abcpp: Phosphatidylglycerol transport via ABC system (n-C18:1, periplasm) | ATP [cytosol] + H2O [cytosol] + Phosphatidylglycerol (dioctadec-11-enoyl, n-C18:1) [cytosol] → ADP [cytosol] + H+ [cytosol] + Phosphate [cytosol] + Phosphatidylglycerol (dioctadec-11-enoyl, n-C18:1) [periplasm] | several | - | WP_079636960.1 or WP_079638255.1 | -
PGP120abcpp: Phosphatidylglycerophosphate transport via ABC system (n-C12:0, periplasm) | ATP [cytosol] + H2O [cytosol] + Phosphatidylglycerophosphate (didodecanoyl, n-C12:0) [cytosol] → ADP [cytosol] + H+ [cytosol] + Phosphate [cytosol] + Phosphatidylglycerophosphate (didodecanoyl, n-C12:0) [periplasm] | several | - | WP_079636960.1 or WP_079638255.1 | -
PGP140abcpp: Phosphatidylglycerophosphate transport via ABC system (n-C14:0, periplasm) | ATP [cytosol] + H2O [cytosol] + Phosphatidylglycerophosphate (ditetradecanoyl, n-C14:0) [cytosol] → ADP [cytosol] + H+ [cytosol] + Phosphate [cytosol] + Phosphatidylglycerophosphate (ditetradecanoyl, n-C14:0) [periplasm] | several | - | WP_079636960.1 or WP_079638255.1 | -
PGP141abcpp: Phosphatidylglycerophosphate transport via ABC system (n-C14:1, periplasm) | ATP [cytosol] + H2O [cytosol] + Phosphatidylglycerophosphate (ditetradec-7-enoyl, n-C14:1) [cytosol] → ADP [cytosol] + H+ [cytosol] + Phosphate [cytosol] + Phosphatidylglycerophosphate (ditetradec-7-enoyl, n-C14:1) [periplasm] | several | - | WP_079636960.1 or WP_079638255.1 | -
PGP160abcpp: Phosphatidylglycerophosphate transport via ABC system (n-C16:0, periplasm) | ATP [cytosol] + H2O [cytosol] + Phosphatidylglycerophosphate (dihexadecanoyl, n-C16:0) [cytosol] → ADP [cytosol] + H+ [cytosol] + Phosphate [cytosol] + Phosphatidylglycerophosphate (dihexadecanoyl, n-C16:0) [periplasm] | several | - | WP_079636960.1 or WP_079638255.1 | -
PGP161abcpp: Phosphatidylglycerophosphate transport via ABC system (n-C16:1, periplasm) | ATP [cytosol] + H2O [cytosol] + Phosphatidylglycerophosphate (dihexadec-9-enoyl, n-C16:1) [cytosol] → ADP [cytosol] + H+ [cytosol] + Phosphate [cytosol] + Phosphatidylglycerophosphate (dihexadec-9-enoyl, n-C16:1) [periplasm] | several | - | WP_079636960.1 or WP_079638255.1 | -
PGP180abcpp: Phosphatidylglycerophosphate transport via ABC system (n-C18:0, periplasm) | ATP [cytosol] + H2O [cytosol] + Phosphatidylglycerophosphate (dioctadecanoyl, n-C18:0) [cytosol] → ADP [cytosol] + H+ [cytosol] + Phosphate [cytosol] + Phosphatidylglycerophosphate (dioctadecanoyl, n-C18:0) [periplasm] | several | - | WP_079636960.1 or WP_079638255.1 | -
PGP181abcpp: Phosphatidylglycerophosphate transport via ABC system (n-C18:1, periplasm) | ATP [cytosol] + H2O [cytosol] + Phosphatidylglycerophosphate (dioctadec-11-enoyl, n-C18:1) [cytosol] → ADP [cytosol] + H+ [cytosol] + Phosphate [cytosol] + Phosphatidylglycerophosphate (dioctadec-11-enoyl, n-C18:1) [periplasm] | several | - | WP_079636960.1 or WP_079638255.1 | -
PPA_1pp: Inorganic diphosphatase (one proton translocation) (periplasm) | H2O [cytosol] + Diphosphate [cytosol] → 2 Phosphate [cytosol] + H+ [periplasm] | several | 3.6.1.1 | WP_079638516.1 | -
PPAt4pp: Na+/Propionate symporter (periplasm) | Sodium [periplasm] + Propionate (n-C3:0) [periplasm] → Sodium [cytosol] + Propionate (n-C3:0) [cytosol] | several | - | - | -
PROGLYabcpp: L-Prolinylglycine (Pro-Gly) transport via ABC system (periplasm) | ATP [cytosol] + H2O [cytosol] + L-Prolinylglycine [periplasm] → ADP [cytosol] + H+ [cytosol] + Phosphate [cytosol] + L-Prolinylglycine [cytosol] | several | - | - | -
PROt2rpp: L-proline reversible transport via proton symport (periplasm) | H+ [periplasm] + L-Proline [periplasm] ⇌ H+ [cytosol] + L-Proline [cytosol] | several | - | WP_079639175.1 | -
SALCHS4abcpp: Salmochelin S4 transport via ABC system periplasm | ATP [cytosol] + H2O [cytosol] + Salmochelin-S4 [cytosol] → ADP [cytosol] + H+ [cytosol] + Phosphate [cytosol] + Salmochelin-S4 [periplasm] | several | - | WP_079637117.1 | -
SKMt2pp: Shikimate transport in via proton symport (periplasm) | H+ [periplasm] + Shikimate [periplasm] → H+ [cytosol] + Shikimate [cytosol] | several | - | WP_079638911.1 | -
TAURabcpp: Taurine transport via ABC system (periplasm) | ATP [cytosol] + H2O [cytosol] + Taurine [periplasm] → ADP [cytosol] + H+ [cytosol] + Phosphate [cytosol] + Taurine [cytosol] | several | 3.6.3.36 | - | -
UHBZ1t_pp: UHBZ1t LPAREN pp RPAREN | H+ [periplasm] + 4-Hydroxybenzoate [periplasm] ⇌ 4-Hydroxybenzoate [cytosol] + H+ [cytosol] | several | - | WP_079639294.1 | -
ASO4rt2rpp: Arsenate reversible transport via symport (periplasm) | H+ [periplasm] + Arsenate [periplasm] ⇌ Arsenate [cytosol] + H+ [cytosol] | several | - | WP_079637082.1 | -
ASO4t4pp: Arsenate transporter via sodium antiport (periplasm) | Arsenate [cytosol] + Sodium [periplasm] → Sodium [cytosol] + Arsenate [periplasm] | several | - | WP_025160954.1 | -
CYSabcpp: L-cysteine uptake via ABC system (periplasm) | ATP [cytosol] + H2O [cytosol] + L-Cysteine [periplasm] → ADP [cytosol] + L-Cysteine [cytosol] + H+ [cytosol] + Phosphate [cytosol] | several | 3.6.3.21 | - | -
CYStpp: L-cysteine export via facilitated transport | L-Cysteine [cytosol] → L-Cysteine [periplasm] | several | - | WP_079637012.1 or WP_079638898.1 | -
INDOLEt2pp: Indole transport via proton symport, irreversible (periplasm) | H+ [cytosol] + Indole [cytosol] → H+ [periplasm] + Indole [periplasm] | several | - | WP_079637819.1 or (WP_079637685.1 and WP_079637819.1) or (WP_079637685.1 and WP_079637819.1 and WP_079639496.1) | -
INDOLEt2rpp: Indole transport via proton symport, reversible (periplasm) | H+ [periplasm] + Indole [periplasm] ⇌ H+ [cytosol] + Indole [cytosol] | several | - | - | -
MELIBt2pp: Melibiose transport in via symport (periplasm) | H+ [periplasm] + Melibiose [periplasm] → H+ [cytosol] + Melibiose [cytosol] | several | - | WP_079637813.1 | -
MELIBt3ipp: Melibiose transport in via antiport (periplasm) | Melibiose [cytosol] + H+ [periplasm] → H+ [cytosol] + Melibiose [periplasm] | several | - | - | -
SUCCt2_2pp: Succinate transport via proton symport (2 H) (periplasm) | 2 H+ [periplasm] + Succinate [periplasm] → 2 H+ [cytosol] + Succinate [cytosol] | several | - | WP_079637528.1 | -
SUCCt3pp: Succinate transport out via proton antiport (periplasm) | Succinate [cytosol] + H+ [periplasm] → H+ [cytosol] + Succinate [periplasm] | several | - | - | -
THRt2pp: L-threonine efflux transport via proton antiport (periplasm) | L-Threonine [cytosol] + H+ [periplasm] → H+ [cytosol] + L-Threonine [periplasm] | several | - | WP_079638839.1 | -
THRt2rpp: L-threonine reversible transport via proton symport (periplasm) | H+ [periplasm] + L-Threonine [periplasm] ⇌ H+ [cytosol] + L-Threonine [cytosol] | several | - | - | -

Genes: WP_079639294.1, WP_079637000.1, WP_079637975.1, WP_079639856.1, WP_079637528.1, WP_020818763.1, WP_079637219.1, WP_079639563.1, WP_079638792.1, WP_025160954.1, WP_079637082.1, WP_079637174.1, WP_079638011.1, WP_079639175.1, WP_079637012.1, WP_079638898.1, WP_079637816.1, WP_079638633.1, WP_079637117.1, WP_079637339.1, WP_079637454.1, WP_079637592.1, WP_079636977.1, WP_079637819.1, WP_079637685.1, WP_079639496.1, WP_079637813.1, WP_079638839.1, WP_079636960.1, WP_079638255.1, WP_079638516.1, WP_079638911.1